Organism: Gordonia bronchialis DSM 43247. Proteins placed by automatic annotation (unreviewed entries).

Other members. Genes: Gbro_2777 (D0L904), Gbro_2197 (D0LBN1)

Pathway: phospholipid metabolism (lipid metabolism) in Gordonia bronchialis DSM 43247.
